Gut microbiome atlas model msp_0077: Valine, leucine and isoleucine biosynthesis
Organism: unclassified Lachnospiraceae (metagenomic species pangenome msp_0077)
13 reactions.
The model file names no subsystems; reactions are grouped by the subsystem or pathway that their identifiers have in BiGG, VMH, KEGG or MetaCyc, so a group may be only a fragment of its pathway.

- NADH + CO2 + 2-Oxobutyrate ⇌ NAD + D-erythro-3-Methylmalate in the cytosol. rxn00735 (EC 1.1.1.85), no gene assigned.
- H2O + Citraconate ⇌ D-erythro-3-Methylmalate in the cytosol. rxn02751, no gene assigned.
- Pyruvate + L-Valine ⇌ L-Alanine + 3-Methyl-2-oxobutanoate in the cytosol. L-Valine:pyruvate aminotransferase (EC 2.6.1.66), no gene assigned.
- H2O + Acetyl-CoA + 3-Methyl-2-oxobutanoate → CoA + H+ + 2-Isopropylmalate in the cytosol. 3-Carboxy-3-hydroxy-4-methylpentanoate 3-methyl-2-oxobutanoate-lyase (EC 2.3.3.13, 4.1.3.12), no gene assigned.
- 2-Isopropylmalate ⇌ H2O + 2-Isopropylmaleate in the cytosol. 2-Isopropylmalate hydro-lyase (EC 4.2.1.33), no gene assigned.
- 3-Isopropylmalate ⇌ H2O + 2-Isopropylmaleate in the cytosol. 3-Isopropylmalate hydro-lyase (EC 4.2.1.33), no gene assigned.
- D-Citramalate ⇌ H2O + Citraconate in the cytosol. (R)-2-Methylmalate hydro-lyase (EC 4.2.1.35), no gene assigned.
- NAD + 3-Isopropylmalate ⇌ NADH + H+ + 2-isopropyl-3-oxosuccinate in the cytosol. 3-Isopropylmalate:NAD+ oxidoreductase (EC 1.1.1.85), no gene assigned.
- NADPH + H+ + 2-Oxo-3-hydroxyisovalerate → NADP + 2,3-Dihydroxy-isovalerate in the cytosol. (R)-2,3-Dihydroxy-3-methylbutanoate:NADP+ oxidoreductase (EC 1.1.1.86), no gene assigned.
- Pyruvate + H+ + 2-Oxobutyrate → CO2 + 2-Aceto-2-hydroxybutanoate in the cytosol. 2-aceto-2-hydroxybutanoate synthase (EC 4.1.3.18), no gene assigned.
- 2-Aceto-2-hydroxybutanoate ⇌ (R)-3-Hydroxy-3-methyl-2-oxopentanoate in the cytosol. (S)-2-Aceto-2-hydroxybutanoate:NADP+ oxidoreductase (isomerizing) (EC 1.1.1.86, 5.4.99.3), no gene assigned.
- NADPH + H+ + (R)-3-Hydroxy-3-methyl-2-oxopentanoate → NADP + 2,3-Dihydroxy-3-methylvalerate in the cytosol. (R)-2,3-Dihydroxy-3-methylpentanoate:NADP+ oxidoreductase (EC 1.1.1.86), no gene assigned.
- 2,3-Dihydroxy-3-methylvalerate → H2O + 3MOP in the cytosol. (R)-2,3-Dihydroxy-3-methylpentanoate hydro-lyase (EC 4.2.1.9), no gene assigned.